Organism: Kwoniella mangroviensis CBS 10435. Proteins placed by automatic annotation (unreviewed entries).

Sub-pathway: allantoate from (S)-allantoin
Step 1 of 1: allantoinase (EC 3.5.2.5). Genes: L486_03385 (A0A1B9ITP4)
  (S)-allantoin + H2O = allantoate + H(+) [RHEA:17029]

Pathway: (S)-allantoin degradation (nitrogen metabolism) in Kwoniella mangroviensis CBS 10435.
